# Glyoxylate and dicarboxylate metabolism - Mycobacterium branderi
KEGG pathway mbrd00630
Organism: Mycobacterium branderi (Prokaryotes > Bacteria > Actinomycetota > Mycobacterium)
Projected from a reference pathway through KEGG orthologs, so not all of it need apply to this organism.
Class: Metabolism > Carbohydrate metabolism

[Glyoxylate cycle (module M00012, complete in this genome)]
(1) Acetyl-CoA + Oxaloacetate <=> Citrate. Citrate + CoA <=> Acetyl-CoA + H2O + Oxaloacetate (R00351, EC 2.3.3.1, 2.3.3.5). Catalysed by citrate synthase: citA (MBRA_24580), gltA2 (MBRA_24600), gltA1 (MBRA_27790).
(2) Citrate <=> cis-Aconitate. Citrate <=> cis-Aconitate + H2O (R01325, EC 4.2.1.3). Catalysed by aconitate hydratase: acn (MBRA_42380).
(3) cis-Aconitate <=> Isocitrate. Isocitrate <=> cis-Aconitate + H2O (R01900, EC 4.2.1.3). Catalysed by aconitate hydratase: acn.
(4) Isocitrate => Glyoxylate. Isocitrate <=> Succinate + Glyoxylate (R00479, EC 4.1.3.1). Catalysed by isocitrate/methylisocitrate lyase: aceA (MBRA_38210), icl (MBRA_09370).
(5) Acetyl-CoA + Glyoxylate <=> (S)-Malate. (S)-Malate + CoA <=> Acetyl-CoA + H2O + Glyoxylate (R00472, EC 2.3.3.9). Catalysed by malate synthase: glcB (MBRA_39470).
(6) (S)-Malate <=> Oxaloacetate. (S)-Malate + NAD+ <=> Oxaloacetate + NADH + H+ (R00342, EC 1.1.1.37). Catalysed by malate dehydrogenase: mdh (MBRA_30250).

[Propanoyl-CoA metabolism, propanoyl-CoA => succinyl-CoA (module M00741, complete in this genome)]
(1) Propanoyl-CoA => (S)-Methylmalonyl-CoA. ATP + Propanoyl-CoA + HCO3- <=> ADP + Orthophosphate + (S)-Methylmalonyl-CoA (R01859, EC 6.4.1.3). Catalysed by acetyl-CoA/propionyl-CoA/long-chain acyl-CoA carboxylase, biotin carboxylase, biotin carboxyl carrier protein: accA3 (MBRA_03960); acetyl-CoA/propionyl-CoA carboxylase carboxyl transferase subunit: accD6 (MBRA_35600); propionyl-CoA/long-chain acyl-CoA carboxylase carboxyl transferase subunit: MBRA_03900; acyl-CoA carboxylase epsilon subunit: MBRA_03910.
(2) (S)-Methylmalonyl-CoA => (R)-Methylmalonyl-CoA. (R)-Methylmalonyl-CoA <=> (S)-Methylmalonyl-CoA (R02765, EC 5.1.99.1). Catalysed by methylmalonyl-CoA/ethylmalonyl-CoA epimerase: mce (MBRA_31060).
(3) (R)-Methylmalonyl-CoA <=> Succinyl-CoA (R00833, EC 5.4.99.2). Catalysed by methylmalonyl-CoA mutase: mutB (MBRA_42120), mutA (MBRA_42130); methylmalonyl-CoA mutase, N-terminal domain: MBRA_22790; methylmalonyl-CoA mutase, C-terminal domain: MBRA_22800.

[Further reactions]
  Acetyl-CoA => Acetoacetyl-CoA. 2 Acetyl-CoA <=> CoA + Acetoacetyl-CoA (R00238, EC 2.3.1.9). Catalysed by acetyl-CoA C-acetyltransferase: fadA4 (MBRA_31070), MBRA_31440, MBRA_39200, atoB_2 (MBRA_51020), MBRA_56700, atoB_3 (MBRA_57600), MBRA_57730, MBRA_57960, fadA2 (MBRA_12290), MBRA_20130, MBRA_20270, ltp3 (MBRA_20500), MBRA_21740, fadA (MBRA_24200), MBRA_24940, MBRA_24950, MBRA_25530, fadA3 (MBRA_27020), MBRA_31730.
  Acetoacetyl-CoA => (R)-3-Hydroxybutanoyl-CoA. (R)-3-Hydroxybutanoyl-CoA + NADP+ <=> Acetoacetyl-CoA + NADPH + H+ (R01977, EC 1.1.1.36). Catalysed by acetoacetyl-CoA reductase: MBRA_51140.
  (2S)-Ethylmalonyl-CoA <=> (2R)-Ethylmalonyl-CoA (R09979, EC 5.1.99.1). Catalysed by methylmalonyl-CoA/ethylmalonyl-CoA epimerase: mce.
  Glycolate + Oxygen <=> Glyoxylate + Hydrogen peroxide (R00475, EC 1.1.3.15). Catalysed by glycolate dehydrogenase FAD-linked subunit: MBRA_30410.
  Hydrogen peroxide => Oxygen. 2 Hydrogen peroxide <=> Oxygen + 2 H2O (R00009, EC 1.11.1.6). Catalysed by catalase: MBRA_04110, katA_1 (MBRA_12370), katA_2 (MBRA_12380).
  Glycine => L-Serine. 5,10-Methylenetetrahydrofolate + Glycine + H2O <=> Tetrahydrofolate + L-Serine (R00945, EC 2.1.2.1). Catalysed by glycine hydroxymethyltransferase: glyA (MBRA_27220).
  Glycine => Ammonia. Glycine + Tetrahydrofolate + NAD+ <=> 5,10-Methylenetetrahydrofolate + Ammonia + CO2 + NADH + H+ (R01221, EC 1.4.1.27). Catalysed by glycine cleavage system P protein (glycine dehydrogenase): gcvP (MBRA_39490); dihydrolipoyl dehydrogenase: lpdC (MBRA_09420); glycine cleavage system T protein (aminomethyltransferase): gcvT (MBRA_36100); glycine cleavage system H protein: gcvH (MBRA_39540).
  Oxalate => Formate. Oxalate <=> Formate + CO2 (R00522, EC 4.1.1.2). Catalysed by oxalate decarboxylase: MBRA_44850.
  2-Oxoglutarate + Glyoxylate => 2-Hydroxy-3-oxoadipate. 2-Hydroxy-3-oxoadipate + CO2 <=> 2-Oxoglutarate + Glyoxylate (R00474, EC 2.2.1.5). Catalysed by multifunctional 2-oxoglutarate metabolism enzyme: kgd (MBRA_30290).
  Glycolate => Glyoxylate. Glycolate + Acceptor <=> Glyoxylate + Reduced acceptor (R00476, EC 1.1.99.14). Catalysed by glycolate dehydrogenase FAD-linked subunit: MBRA_30410.
  L-Glutamate => L-Glutamine. ATP + L-Glutamate + Ammonia <=> ADP + Orthophosphate + L-Glutamine (R00253, EC 6.3.1.2). Catalysed by glutamine synthetase: glnA2 (MBRA_35880), glnA1 (MBRA_36000), glnA3 (MBRA_38960).
  D-Glycerate => 2-Phospho-D-glycerate. D-Glycerate + ATP <=> 2-Phospho-D-glycerate + ADP (R08572, EC 2.7.1.165). Catalysed by glycerate 2-kinase: MBRA_36160.
  Acetate => Acetyl-CoA. ATP + Acetate + CoA <=> AMP + Diphosphate + Acetyl-CoA (R00235, EC 6.2.1.1). Catalysed by acetyl-CoA synthetase: MBRA_18770, acsA (MBRA_29290).

[Compounds on the reference map, across all species]
Oxygen; CO2; Ammonia; Pyruvate; Acetyl-CoA; L-Glutamate; 2-Oxoglutarate; Hydrogen peroxide; Acetate; Oxaloacetate; Glycine; Succinate; Glyoxylate; Formate; L-Glutamine; L-Serine; Succinyl-CoA; Propanoyl-CoA; Glycerone phosphate; Butanoyl-CoA; (S)-Malate; Citrate; Glycolate; Hydroxypyruvate; 3-Phospho-D-glycerate; Oxalate; D-Glycerate; Glycolaldehyde; Isocitrate; Oxalyl-CoA; Acetoacetyl-CoA; cis-Aconitate; meso-Tartaric acid; 2-Phospho-D-glycerate; (S)-Methylmalonyl-CoA; Formyl-CoA; Crotonoyl-CoA; Pentanoyl-CoA; (R,R)-Tartaric acid; Dihydroxyfumarate; 2-Phosphoglycolate; 4-Hydroxy-2-oxoglutarate; 2-Hydroxy-3-oxopropanoate; D-Ribulose 1,5-bisphosphate; (R)-Methylmalonyl-CoA; Ethylene glycol; Mesaconate; 3-Ethylmalate; 3-Oxalomalate; 3-Propylmalate; Formyl phosphate; 2-Hydroxy-3-oxoadipate; 2-Hydroxy-3-oxosuccinate; trans-2,3-Epoxysuccinate; (R)-3-Hydroxybutanoyl-CoA; L-threo-3-Methylaspartate; L-Malyl-CoA; L-erythro-3-Methylmalyl-CoA; 2-Methylfumaryl-CoA; N-Formylderivatives; (2S)-Ethylmalonyl-CoA; (2S)-Methylsuccinyl-CoA; (2R)-Ethylmalonyl-CoA; D-Ribulose 1-phosphate

[Modules complete in this genome]
  Glyoxylate cycle (M00012)
  Propanoyl-CoA metabolism, propanoyl-CoA => succinyl-CoA (M00741)
  Glycine cleavage system (M00621)

[Related pathways]
  Glycolysis / Gluconeogenesis; Citrate cycle (TCA cycle); Pentose phosphate pathway; Ascorbate and aldarate metabolism; Fatty acid degradation; Purine metabolism; Alanine, aspartate and glutamate metabolism; Glycine, serine and threonine metabolism; Pyruvate metabolism; Carbon fixation by Calvin cycle; Vitamin B6 metabolism; Nitrogen metabolism
